Organism: Elaeis guineensis
Source: PlantRegMap (part 1 of 2)
Method: promoter scan with the factor's binding motif, no further support

Genes with the motif in their promoter (2882):
LOC105044853 LOC105037103 LOC105050429 LOC105056604 LOC105045294 LOC105039439 LOC105035198 LOC105060342 LOC105056524 LOC105054525 TRNAG-UCC LOC105059341 LOC105038218 LOC105040811 LOC105050630 LOC105032495 LOC105037697 LOC105058073 LOC105038634 LOC105036815 LOC105053099 LOC105049338 LOC105046195 LOC105047042 LOC105058410
LOC105049903 LOC105035074 LOC105041999 LOC105043817 LOC105060495 LOC105058904 LOC105047432 LOC105049874 LOC105032768 LOC105042743 LOC105053870 LOC105050641 LOC105046453 LOC105056913 LOC105055822 LOC105032744 LOC105058730 LOC105033475 LOC105033265 LOC105056628 LOC105060350 LOC105061567 LOC105046651 LOC105053027 LOC105060678
LOC105044759 LOC105050142 LOC105052624 LOC105042520 LOC105054487 LOC105047525 LOC105045286 LOC105057352 LOC105059195 LOC105038637 LOC105032123 LOC105042382 LOC105033943 LOC105037102 LOC105057080 LOC105038169 LOC105034329 LOC105038515 LOC105032441 LOC105057997 LOC105040812 LOC105054389 LOC105056797 LOC105038899 LOC105052285
LOC105041001 LOC105056572 LOC105037951 LOC105044152 TRNAR-CCG LOC105043509 LOC105051257 LOC105059692 LOC105032390 LOC105059855 LOC105047023 LOC105038184 LOC105042404 LOC105057590 LOC105058048 LOC105039371 LOC105036244 LOC105034515 LOC105054433 LOC105039670 LOC105056480 LOC105045692 LOC105046507 LOC105057555 LOC105043385
LOC105052841 LOC105033626 LOC105045454 LOC105047925 LOC105055210 LOC105040556 LOC105045658 LOC105042909 LOC105036187 LOC105040571 LOC105034204 LOC105037549 LOC105061254 LOC105053193 LOC105048887 LOC105045036 LOC105059954 LOC105052271 LOC105034289 LOC105057805 LOC105032852 LOC105051219 LOC105033173 LOC105049808 LOC105048407
LOC105055737 LOC105055565 LOC105044240 LOC105041777 LOC105036585 LOC105041750 LOC105039689 LOC105051004 LOC105047921 LOC105050337 LOC105056494 LOC105056704 LOC105046908 LOC105056687 LOC105037685 LOC105056775 LOC105057809 LOC105038015 LOC105045536 LOC105058685 LOC105052959 LOC105049424 LOC105051027 LOC105041748 LOC105034087
LOC105052545 LOC105058440 LOC105033220 LOC105043689 LOC105045260 LOC105055468 LOC105049015 LOC105036147 LOC105049446 LOC105044042 LOC105046577 LOC105040338 LOC105046419 LOC105047447 LOC105050207 LOC105055416 LOC105048403 LOC105041647 LOC105039329 LOC105058680 LOC105035797 LOC105057793 LOC105036217 LOC105046543 LOC105036359
LOC105055674 LOC105057042 LOC105057837 LOC105036776 LOC105059160 LOC105036792 LOC105053366 TRNAF-GAA LOC105036494 LOC105048241 LOC105036915 LOC105043910 LOC105060300 LOC105034613 LOC105046452 LOC105047928 LOC105053191 LOC105041554 LOC105051642 LOC105056585 LOC105057302 LOC105046768 LOC105033718 LOC105056020 LOC105055349
LOC105044730 LOC105042442 LOC105038782 LOC105048691 LOC105056829 LOC105035953 LOC105061516 LOC105036223 LOC105046997 LOC105058805 LOC105054405 LOC105035977 LOC105051548 LOC105059811 LOC105054589 LOC105034939 LOC105059526 LOC105046650 LOC105041031 LOC105049096 LOC105051422 LOC105055706 LOC105041742 LOC105047932 LOC105034442
LOC105049696 LOC105042577 LOC105045135 LOC105038237 LOC105053368 LOC105058418 LOC105034394 LOC105051885 LOC105042866 LOC105052282 LOC105048323 LOC105051713 LOC105056503 LOC105060608 LOC105044069 LOC105047259 LOC105045652 LOC105035265 LOC105034889 LOC105040308 LOC105050149 LOC105035031 LOC105034397 LOC105048430 LOC105036591
LOC105033720 LOC105051958 LOC105037998 LOC105053911 LOC105033603 LOC105056187 LOC105048097 LOC105038815 LOC105042531 LOC105055571 LOC105060043 LOC105060392 LOC105038319 LOC105061136 LOC105049650 LOC105042231 LOC105053809 LOC105053539 LOC105060649 LOC105055152 LOC105035505 LOC105032754 LOC105051080 LOC105034393 LOC105050093
LOC105035777 LOC105043166 LOC105059188 rps19 LOC105048512 LOC105043011 LOC105034058 LOC105056024 LOC105047819 LOC105038042 LOC105060808 LOC105053280 LOC105034299 LOC105041622 LOC105033691 LOC105050394 LOC105042376 LOC105042842 LOC105054387 LOC105041755 LOC105051517 LOC105040625 LOC105039845 LOC105032094 LOC105058766
LOC105049014 LOC105054929 LOC105047845 LOC105044398 LOC105050668 LOC105048974 LOC105038742 LOC105054050 LOC105049862 LOC105044353 LOC105034064 LOC105036208 LOC105040807 LOC105059358 LOC105044621 LOC105056064 LOC105056203 LOC105053157 LOC105047347 TRNAP-UGG LOC105036907 LOC105050886 LOC105058913 LOC105042025 LOC105041772
LOC105034850 LOC105056364 LOC105047143 LOC105048340 LOC105043339 LOC105043768 LOC105039382 LOC105057903 LOC105048289 LOC105046273 LOC105051430 LOC105057378 LOC105048469 LOC105034207 LOC105057917 LOC105048149 LOC105055477 LOC105031950 LOC105053680 LOC105051204 LOC105034186 LOC105037847 LOC105041876 LOC105034721 LOC105053190
LOC105040769 LOC105049732 LOC105036236 LOC105049804 LOC105038730 LOC105035223 LOC105061159 LOC105048855 LOC105047108 LOC105040119 LOC105045838 LOC105049942 LOC105042313 LOC105043187 LOC105036192 LOC105046676 LOC105050492 LOC105048122 LOC105050513 LOC105039569 LOC105054972 LOC105048545 LOC105047257 LOC105041667 LOC105041886
LOC105045389 LOC105050341 LOC105032606 LOC105053602 LOC105060557 LOC105050306 LOC105043167 LOC105054483 LOC105050382 LOC105041175 LOC105054773 LOC105058339 LOC105035047 LOC105045575 LOC105043912 LOC105059739 LOC105052839 LOC105039459 LOC105052477 LOC105056821 LOC105051785 LOC105045775 LOC105054875 LOC105033022 LOC105047354
LOC105040824 LOC105040306 trnH-GUG LOC105032757 LOC105054726 LOC105055366 LOC105039441 LOC105042809 LOC105037101 LOC105055363 LOC105056352 LOC105039912 LOC105036035 LOC105047397 LOC105047765 LOC105040471 LOC105055858 LOC105057105 LOC105061306 LOC105054671 LOC105049610 LOC105049013 LOC105033222 LOC105061150 LOC105041161
LOC105046954 LOC105036197 LOC105039615 LOC105033697 LOC105051789 LOC105038701 TRNAA-CGC LOC105054253 LOC105033263 LOC105033773 LOC105051267 LOC105060627 LOC105041356 LOC105055330 LOC105040844 LOC105058809 LOC105060117 LOC105032235 LOC105053230 LOC105060084 LOC105046619 LOC105038226 LOC105047836 LOC105049993 LOC105040857
LOC105038836 LOC105053873 LOC105031948 LOC105043158 LOC105046331 LOC105051760 LOC105045567 LOC105043173 LOC105045245 LOC105041396 LOC105052383 LOC105057250 LOC105054895 LOC105046222 LOC105052027 LOC105055871 LOC105041872 LOC105033448 LOC105033804 LOC105050484 LOC105059270 LOC105050813 LOC105060582 LOC105035637 LOC105032101
LOC105050045 LOC105051502 LOC105049445 LOC105058366 LOC105040850 LOC105055511 LOC105046084 LOC105049108 LOC105054474 LOC105055480 LOC105056439 LOC105034859 LOC105038866 LOC105044741 LOC105043547 LOC105056736 LOC105036713 LOC105057644 LOC105040320 LOC105034629 LOC105036935 LOC105058309 LOC105041258 LOC105052351 LOC105050265
LOC105058424 LOC105040085 LOC105052197 LOC105056473 LOC105042592 LOC105051626 LOC105050587 LOC105040701 LOC105048397 LOC105033890 LOC105060884 LOC105041246 LOC105034839 LOC105049121 LOC105032338 LOC105043719 LOC105033800 LOC105033555 LOC105043500 LOC105048486 LOC105041891 LOC105034074 LOC105044880 LOC105051882 LOC105051425
LOC105033362 LOC105061560 LOC105055184 LOC105058550 LOC105057540 LOC105048577 LOC105043933 LOC105046608 LOC105035913 LOC105034264 LOC105046075 LOC105050862 LOC105059530 LOC105058710 LOC105042351 LOC105045642 LOC105055100 LOC105042165 LOC105039172 LOC105050395 LOC105042971 LOC105047721 LOC105059460 LOC105059904 LOC105037768
LOC105061123 LOC105046253 LOC105046125 LOC105032619 LOC105054842 LOC105044605 LOC105035524 LOC105048654 LOC105042251 LOC105043664 LOC105037820 LOC105048737 LOC105057423 LOC105046585 LOC105039562 LOC105037982 LOC105042810 LOC105060737 LOC105059200 LOC105048534 LOC105060200 LOC105056151 LOC105049621 LOC105060129 LOC105056981
LOC105034168 LOC105037221 LOC105059475 LOC105051891 LOC105049872 LOC105053364 LOC105035183 LOC105060412 LOC105046966 LOC105048140 LOC105051666 LOC105061190 LOC105047753 LOC105041007 LOC105044026 LOC105048862 LOC105051076 LOC105054295 LOC105047040 LOC105056910 LOC105050453 LOC105050308 LOC105044059 LOC105053443 LOC105041015
LOC105042925 LOC105048658 LOC105038916 LOC105060364 LOC105038608 LOC105041307 LOC105038123 LOC105058933 LOC105060072 LOC105035998 LOC105053089 LOC105055160 LOC105038792 LOC105052288 LOC105056223 LOC105034491 LOC105038811 LOC105052462 LOC105040672 LOC105035408 LOC105035337 LOC105037890 LOC105033925 LOC105039617 LOC105048817
LOC105044028 LOC105035496 LOC105054246 LOC105058481 LOC105039251 LOC105061268 LOC105035749 LOC105049949 LOC105060977 LOC105057939 LOC105034391 LOC105047626 LOC105043725 LOC105052330 LOC105041899 LOC105056777 LOC105050219 LOC105061429 LOC105032941 LOC105039107 LOC105038465 LOC105049235 LOC105050174 LOC105050781 LOC105056513
LOC105056728 LOC105056774 LOC105059516 LOC105035425 LOC105037339 LOC105057665 LOC105038499 LOC105053303 LOC105032231 LOC105032886 LOC105058937 LOC105042700 LOC105047369 LOC105060033 LOC105045098 LOC105053133 LOC105059197 LOC105051480 trnS-GCU LOC105056483 LOC105040317 LOC105054499 LOC105036143 LOC105034773 LOC105051750
LOC105032293 LOC105053218 LOC105060427 LOC105058599 LOC105036413 LOC105059007 LOC105048292 LOC105044163 LOC105057189 LOC105048453 LOC105061212 LOC105055797 LOC105049873 LOC105032602 LOC105049457 LOC105050688 LOC105036759 LOC105037235 LOC105056046 LOC105032232 LOC105050509 LOC105035489 LOC105052802 LOC105059722 LOC105045843
LOC105060510 LOC105037521 LOC105038703 LOC105045267 LOC105057327 LOC105053772 LOC105046279 LOC105041655 LOC105043884 LOC105061029 LOC105050083 LOC105042686 LOC105051817 LOC105036731 LOC105048373 LOC105035871 LOC105060470 LOC105041988 LOC105046833 LOC105059597 LOC105042365 LOC105051744 LOC105044686 LOC105047997 LOC105053917
LOC105042755 LOC105051483 LOC105042207 LOC105056831 LOC105046219 LOC105054337 LOC105041898 LOC105059021 LOC105038087 LOC105054308 LOC105053793 LOC105034534 LOC105045334 LOC105032863 LOC105056573 LOC105057239 LOC105045418 LOC105034682 LOC105056587 LOC105052744 LOC105056995 LOC105051295 LOC105042696 LOC105039540 LOC105050345
LOC105043730 LOC105059606 LOC105042727 LOC105050983 LOC105046489 LOC105047549 LOC105044939 LOC105040378 LOC105034030 LOC105043662 LOC105038368 LOC105044018 LOC105037921 LOC105061422 LOC105032922 LOC105040708 LOC105060124 LOC105061290 LOC105061542 LOC105056731 LOC105043584 LOC105048271 LOC105047141 LOC105035126 LOC105037972
LOC105034684 LOC105041387 LOC105047384 LOC105035237 LOC105048610 LOC105036990 LOC105045835 LOC105058681 LOC105044877 LOC105032471 LOC105057403 LOC105038494 LOC105035643 LOC105035850 LOC105036024 LOC105039984 LOC105033002 LOC105045726 LOC105051790 LOC105059047 LOC105037852 LOC105050517 LOC105056010 LOC105042076 LOC105052152
LOC105053629 LOC105034905 LOC105047344 LOC105041762 LOC105053872 LOC105033657 LOC105055844 LOC105051627 TRNAD-GUC LOC105033360 LOC105049643 LOC105057426 LOC105048270 LOC105033829 LOC105046380 LOC105034304 LOC105041709 LOC105061001 LOC105055629 LOC105051282 LOC105050838 LOC105041469 LOC105050692 LOC105046574 LOC105038479
LOC105053560 LOC105036749 LOC105047008 LOC105037272 LOC105048193 LOC105042203 LOC105056933 LOC105041645 LOC105035101 LOC105058926 LOC105051175 LOC105043632 LOC105032482 LOC105032593 LOC105042052 LOC105033989 LOC105037646 LOC105044884 LOC105050667 LOC105034142 LOC105059923 TRNAW-CCA LOC105036551 LOC105050639 LOC105052723
LOC105052815 LOC105036527 LOC105047193 LOC105042714 LOC105055537 LOC105044948 LOC105041362 LOC105052463 LOC105033866 LOC105050878 LOC105039809 LOC105053204 LOC105036167 LOC105034021 LOC105049920 LOC105040394 LOC105060974 LOC105041224 LOC105050317 LOC105049291 LOC105057015 LOC105039744 LOC105061526 LOC105032607 LOC105046019
LOC105045383 LOC105044636 LOC105058395 LOC105055672 LOC105056323 LOC105061387 LOC105054164 LOC105038884 LOC105054316 LOC105037586 LOC105049299 LOC105051153 LOC105045239 TRNAK-CUU LOC105043075 LOC105059483 LOC105059027 LOC105047442 LOC105052163 LOC105060184 LOC105057842 LOC105051641 LOC105040814 LOC105040012 LOC105052808
LOC105037794 LOC105048782 LOC105041588 LOC105040243 LOC105050087 LOC105055005 LOC105037327 LOC105037719 LOC105060061 LOC105055677 LOC105042988 LOC105032760 LOC105047607 LOC105034937 LOC105039491 LOC105053861 LOC105035466 LOC105057585 LOC105040225 LOC105054313 LOC105036571 LOC105042366 LOC105033654 LOC105057504 LOC105038238
LOC105050902 LOC105036893 LOC105059547 LOC105033896 LOC105045844 LOC105045654 LOC105052998 LOC105041605 LOC105060514 LOC105034210 LOC105044363 LOC105054871 LOC105052668 LOC105060574 LOC105044791 LOC105057151 LOC105056996 LOC105052137 LOC105041370 LOC105042521 LOC105039924 LOC105058722 LOC105034677 LOC105046572 LOC105048693
LOC105056715 LOC105049773 LOC105053760 LOC105041930 LOC105039959 LOC105056817 LOC105049462 LOC105044401 LOC105055158 LOC105051138 LOC105043529 LOC105058916 LOC105059750 LOC105039082 ndhB LOC105043449 LOC105050179 LOC105046328 LOC105040582 LOC105035811 LOC105045203 LOC105046978 LOC105038075 LOC105049707 LOC105034887
LOC105032364 LOC105053196 LOC105038490 LOC105059709 LOC105051516 LOC105035556 LOC105049026 LOC105033949 LOC105033325 LOC105047021 LOC105036432 LOC105046071 LOC105050303 LOC105045480 LOC105047681 LOC105059304 LOC105037737 LOC105058771 LOC105046775 LOC105044181 LOC105042173 LOC105039581 LOC105047153 LOC105058500 LOC105040257
LOC105043800 LOC105041319 LOC105035911 LOC105055342 LOC105039709 LOC105039520 LOC105038229 LOC105037325 LOC105055056 LOC105044275 LOC105049656 LOC105035842 LOC105052019 LOC105032451 LOC105036703 LOC105038614 LOC105036721 LOC105032799 LOC105041830 LOC105048333 LOC105033274 LOC105032720 LOC105052669 LOC105049297 LOC105058143
LOC105048422 LOC105052427 LOC105039817 LOC105040618 LOC105043194 LOC105032267 LOC105056662 LOC105052845 LOC105053456 LOC105046540 LOC105039821 LOC105038606 LOC105045491 LOC105046963 LOC105039619 LOC105036399 LOC105056855 LOC105054394 LOC105035072 LOC105052551 LOC105044031 LOC105041719 LOC105056097 LOC105045979 LOC105049828
LOC105042050 LOC105041842 LOC105033604 LOC105038102 LOC105044104 LOC105042096 LOC105034758 LOC105036709 LOC105051831 LOC105055300 LOC105056305 LOC105037893 LOC105038597 LOC105044004 LOC105046317 LOC105060326 LOC105046534 LOC105032305 LOC105034956 LOC105036420 LOC105032488 LOC105034778 LOC105046412 LOC105032049 LOC105059148
LOC105039218 LOC105053003 LOC105049215 LOC105045290 LOC105044159 LOC105042290 LOC105052764 LOC105042646 LOC105058421 LOC105058255 LOC105055192 LOC105048042 LOC105056066 LOC105039246 LOC105053527 LOC105041280 LOC105044700 LOC105052522 LOC105043504 LOC105041239 LOC105047896 LOC105045894 LOC105037322 LOC105045702 LOC105035796
LOC105050151 LOC105036153 LOC105034086 LOC105032725 LOC105050748 LOC105036503 LOC105050610 LOC105048897 LOC105049657 LOC105053968 LOC105059683 LOC105059447 LOC105048912 LOC105033704 LOC105044301 LOC105046364 LOC105034327 LOC105055553 LOC105038943 LOC105032544 LOC105052616 LOC105054746 LOC105043688 LOC105054965 LOC105055884
LOC105059611 LOC105058202 LOC105044913 LOC105058508 LOC105059841 LOC105036524 LOC105058901 LOC105036742 LOC105048991 LOC105049099 LOC105050223 LOC105032947 LOC105033598 LOC105059801 LOC105042510 LOC105032125 LOC105040238 LOC105056512 LOC105034323 LOC105055355 LOC105034241 LOC105058460 LOC105052919 LOC105049589 LOC105039067
LOC105052631 LOC105035887 LOC105058398 LOC105048254 LOC105040068 LOC105035735 LOC105050435 LOC105036806 LOC105059263 LOC105034752 LOC105053420 LOC105039169 LOC105040676 LOC105042758 LOC105036498 LOC105055174 LOC105040748 LOC105061004 LOC105056342 LOC105034729 LOC105058492 LOC105054621 LOC105053623 LOC105055795 LOC105061056
LOC105060662 LOC105041945 LOC105039794 LOC105059667 LOC105032080 LOC105045884 LOC105040053 LOC105036395 LOC105052598 LOC105059121 LOC105053225 LOC105058776 LOC105042302 LOC105041827 LOC105038584 LOC105043047 LOC105035950 rpl22 TRNAR-ACG LOC105043350 LOC105056249 LOC105047289 LOC105051053 LOC105058951 LOC105033443
LOC105049821 LOC105052072 LOC105051564 LOC105049189 LOC105055885 LOC105055771 LOC105052241 LOC105043203 LOC105035034 LOC105053007 LOC105047991 LOC105040909 LOC105045327 LOC105055513 LOC105032604 LOC105038358 LOC105051578 LOC105059729 LOC105034983 LOC105053108 LOC105050064 LOC105048010 LOC105041660 LOC105054758 LOC105049410
TRNAY-GUA LOC105048394 LOC105057457 LOC105054951 LOC105042337 LOC105057831 LOC105047049 LOC105032306 LOC105055666 LOC105055214 LOC105044978 LOC105046657 LOC105053114 LOC105040793 LOC105049451 TRNAE-CUC LOC105054459 LOC105056670 LOC105045438 LOC105050851 LOC105035730 LOC105059742 LOC105052513 LOC105035952 LOC105039761
LOC105036099 LOC105059332 LOC105033250 LOC105045797 LOC105047214 LOC105046698 LOC105049725 LOC105036495 LOC105059124 LOC105031952 LOC105032205 LOC105054792 LOC105060384 LOC105053821 LOC105045734 LOC105059016 LOC105043028 LOC105044296 LOC105054799 LOC105040174 LOC105032048 LOC105035205 LOC105060968 LOC105048521 LOC105056482
LOC105046974 LOC105052301 LOC105049633 LOC105050691 LOC105053428 LOC105042065 LOC105048107 LOC105039349 LOC105045156 LOC105040172 LOC105048485 LOC105048184 LOC105058467 LOC105044360 LOC105045682 LOC105057349 LOC105036786 LOC105046150 LOC105042654 LOC105037958 LOC105058870 LOC105037326 LOC105037340 LOC105036249 LOC105035160
LOC105051469 LOC105046731 LOC105033745 LOC105060193 LOC105039586 LOC105059369 LOC105054142 LOC105034178 LOC105057028 LOC105049979 LOC105051228 LOC105034010 LOC105033662 LOC105060046 LOC105050401 LOC105048740 LOC105044773 LOC105048639 LOC105046242 LOC105032996 LOC105060596 LOC105058455 LOC105054475 LOC105037539 LOC105033693
LOC105043551 LOC105041014 LOC105042631 LOC105052832 LOC105035155 LOC105046560 LOC105034871 LOC105049473 LOC105034843 LOC105057629 LOC105052056 LOC105037144 LOC105034029 LOC105046504 LOC105060593 LOC105058126 LOC105042158 LOC105058753 LOC105049072 LOC105048751 LOC105045665 LOC105038797 LOC105041413 LOC105060586 LOC105036812
LOC105059105 LOC105042547 LOC105056264 LOC105035499 LOC105048715 LOC105060080 LOC105058636 LOC105052211 LOC105043607 LOC105052851 LOC105054287 LOC105037351 LOC105039062 LOC105042669 LOC105060114 LOC105059635 LOC105045406 LOC105044549 LOC105044347 LOC105050032 LOC105040957 LOC105054624 LOC105050754 LOC105045824 LOC105057434
LOC105048759 LOC105046550 LOC105057912 LOC105033459 LOC105050183 LOC105057004 LOC105035562 LOC105052560 LOC105037457 LOC105061179 LOC105043311 LOC105035279 LOC105051104 LOC105034383 LOC105045552 LOC105042716 LOC105039978 LOC105049582 LOC105053047 LOC105049198 LOC105050747 LOC105039444 LOC105043084 LOC105045102 LOC105045632
LOC105038252 LOC105045855 LOC105058473 LOC105038995 LOC105051736 LOC105032910 LOC105054947 LOC105041047 LOC105046503 LOC105046268 LOC105051139 LOC105033092 LOC105045918 LOC105060962 LOC105061157 LOC105033912 LOC105031958 LOC105041020 LOC105044817 LOC105039014 LOC105058279 LOC105036611 LOC105054426 LOC105055683 LOC105050026
ccsA LOC105034147 LOC105032534 LOC105038475 LOC105060368 LOC105056269 LOC105050761 LOC105034083 LOC105061203 LOC105048148 LOC105057740 LOC105047852 LOC105055343 LOC105041017 LOC105035024 LOC105041841 LOC105061050 petL LOC105038900 LOC105035886 LOC105039311 LOC105061185 LOC105048103 LOC105037142 LOC105052683

Regulon: LOC105058552 targets
Product: cyclic dof factor 1
